Myo-inositol degradation into D-glucuronate in Neurospora tetrasperma FGSC 2508

Class: Polyol metabolism. Proteins placed by automatic annotation (unreviewed entries).

Sub-pathway: D-glucuronate from myo-inositol
Step 1 of 1: inositol oxygenase (EC 1.13.99.1). Genes: NEUTE1DRAFT_98755 (F8MEP9)
  myo-inositol + O2 = D-glucuronate + H2O + H(+) [RHEA:23696]
